Peptidoglycan biosynthesis in [Clostridium] hylemonae DSM 15053

Class: Cell wall biogenesis. Proteins placed by automatic annotation (unreviewed entries).

Member: D-alanine--D-alanine ligase (EC 6.3.2.4). Genes: ddl (CLOHYLEM_07496, C0C5V9)
  2 D-alanine + ATP = D-alanyl-D-alanine + ADP + phosphate + H(+) [RHEA:11224]
Member: UDP-N-acetylmuramate dehydrogenase (EC 1.3.1.98). Genes: murB (CLOHYLEM_05631, C0C0M7)
  UDP-N-acetyl-alpha-D-muramate + NADP(+) = UDP-N-acetyl-3-O-(1-carboxyvinyl)-alpha-D-glucosamine + NADPH + H(+) [RHEA:12248]
Member: glutamate racemase (EC 5.1.1.3). Genes: murI (CLOHYLEM_07513, C0C5X7)
  L-glutamate = D-glutamate [RHEA:12813]
Member: UDP-N-acetylmuramoyl-L-alanine--D-glutamate ligase (EC 6.3.2.9). Genes: murD (CLOHYLEM_04738, C0BY50)
  UDP-N-acetyl-alpha-D-muramoyl-L-alanine + D-glutamate + ATP = UDP-N-acetyl-alpha-D-muramoyl-L-alanyl-D-glutamate + ADP + phosphate + H(+) [RHEA:16429]
Member: UDP-N-acetylglucosamine 1-carboxyvinyltransferase (EC 2.5.1.7). Genes: murA (CLOHYLEM_05967, C0C1E8)
  phosphoenolpyruvate + UDP-N-acetyl-alpha-D-glucosamine = UDP-N-acetyl-3-O-(1-carboxyvinyl)-alpha-D-glucosamine + phosphate [RHEA:18681]
Member: UDP-N-acetylmuramate--L-alanine ligase (EC 6.3.2.8). Genes: murC (CLOHYLEM_07263, C0C588)
  UDP-N-acetyl-alpha-D-muramate + L-alanine + ATP = UDP-N-acetyl-alpha-D-muramoyl-L-alanine + ADP + phosphate + H(+) [RHEA:23372]
Member: UDP-N-acetylmuramoyl-L-alanyl-D-glutamate--2,6-diaminopimelate ligase (EC 6.3.2.13). Genes: murE (CLOHYLEM_05319, C0BZS7)
  UDP-N-acetyl-alpha-D-muramoyl-L-alanyl-D-glutamate + meso-2,6-diaminopimelate + ATP = UDP-N-acetyl-alpha-D-muramoyl-L-alanyl-gamma-D-glutamyl-meso-2,6-diaminopimelate + ADP + phosphate + H(+) [RHEA:23676]
Member: peptidoglycan glycosyltransferase (EC 2.4.99.28). Genes: CLOHYLEM_04958 (C0BYR9)
  [GlcNAc-(1->4)-Mur2Ac(oyl-L-Ala-gamma-D-Glu-L-Lys-D-Ala-D-Ala)](n)-di-trans,octa-cis-undecaprenyl diphosphate + beta-D-GlcNAc-(1->4)-Mur2Ac(oyl-L-Ala-gamma-D-Glu-L-Lys-D-Ala-D-Ala)-di-trans,octa-cis-undecaprenyl diphosphate = [GlcNAc-(1->4)-Mur2Ac(oyl-L-Ala-gamma-D-Glu-L-Lys-D-Ala-D-Ala)](n+1)-di-trans,octa-cis-undecaprenyl diphosphate + di-trans,octa-cis-undecaprenyl diphosphate + H(+) [RHEA:23708]
Member: UDP-N-acetylmuramoyl-tripeptide--D-alanyl-D-alanine ligase (EC 6.3.2.10). Genes: murF (CLOHYLEM_07495, C0C5V8)
  D-alanyl-D-alanine + UDP-N-acetyl-alpha-D-muramoyl-L-alanyl-gamma-D-glutamyl-meso-2,6-diaminopimelate + ATP = UDP-N-acetyl-alpha-D-muramoyl-L-alanyl-gamma-D-glutamyl-meso-2,6-diaminopimeloyl-D-alanyl-D-alanine + ADP + phosphate + H(+) [RHEA:28374]
Member: phospho-N-acetylmuramoyl-pentapeptide-transferase (EC 2.7.8.13). Genes: mraY (CLOHYLEM_04739, C0BY51)
  UDP-N-acetyl-alpha-D-muramoyl-L-alanyl-gamma-D-glutamyl-meso-2,6-diaminopimeloyl-D-alanyl-D-alanine + di-trans,octa-cis-undecaprenyl phosphate = di-trans,octa-cis-undecaprenyl diphospho-N-acetyl-alpha-D-muramoyl-L-alanyl-D-glutamyl-meso-2,6-diaminopimeloyl-D-alanyl-D-alanine + UMP [RHEA:28386]
Member: undecaprenyldiphospho-muramoylpentapeptide beta-N-acetylglucosaminyltransferase (EC 2.4.1.227). Genes: murG (CLOHYLEM_06165, C0C1Z4)
  di-trans,octa-cis-undecaprenyl diphospho-N-acetyl-alpha-D-muramoyl-L-alanyl-D-glutamyl-meso-2,6-diaminopimeloyl-D-alanyl-D-alanine + UDP-N-acetyl-alpha-D-glucosamine = di-trans,octa-cis-undecaprenyl diphospho-[N-acetyl-alpha-D-glucosaminyl-(1->4)]-N-acetyl-alpha-D-muramoyl-L-alanyl-D-glutamyl-meso-2,6-diaminopimeloyl-D-alanyl-D-alanine + UDP + H(+) [RHEA:31227]
Member: lipid II isoglutaminyl synthase (glutamine-hydrolyzing) (EC 6.3.5.13); glutaminase (EC 3.5.1.2). Genes: gatD (CLOHYLEM_04479, C0BXE2)
  beta-D-GlcNAc-(1->4)-Mur2Ac(oyl-L-Ala-gamma-D-Glu-L-Lys-D-Ala-D-Ala)-di-trans,octa-cis-undecaprenyl diphosphate + L-glutamine + ATP + H2O = beta-D-GlcNAc-(1->4)-Mur2Ac(oyl-L-Ala-D-isoglutaminyl-L-Lys-D-Ala-D-Ala)-di-trans,octa-cis-undecaprenyl diphosphate + L-glutamate + ADP + phosphate + H(+) [RHEA:57928]
  L-glutamine + H2O = L-glutamate + NH4(+) [RHEA:15889]
Member: lipid II isoglutaminyl synthase (glutamine-hydrolyzing) (EC 6.3.5.13). Genes: murT (CLOHYLEM_04478, C0BXE1)
  beta-D-GlcNAc-(1->4)-Mur2Ac(oyl-L-Ala-gamma-D-Glu-L-Lys-D-Ala-D-Ala)-di-trans,octa-cis-undecaprenyl diphosphate + L-glutamine + ATP + H2O = beta-D-GlcNAc-(1->4)-Mur2Ac(oyl-L-Ala-D-isoglutaminyl-L-Lys-D-Ala-D-Ala)-di-trans,octa-cis-undecaprenyl diphosphate + L-glutamate + ADP + phosphate + H(+) [RHEA:57928]
  beta-D-GlcNAc-(1->4)-Mur2Ac(oyl-L-Ala-gamma-D-O-P-Glu-L-Lys-D-Ala-D-Ala)-di-trans,octa-cis-undecaprenyl diphosphate + NH4(+) = beta-D-GlcNAc-(1->4)-Mur2Ac(oyl-L-Ala-D-isoglutaminyl-L-Lys-D-Ala-D-Ala)-di-trans,octa-cis-undecaprenyl diphosphate + phosphate + H(+) [RHEA:57932]
  beta-D-GlcNAc-(1->4)-Mur2Ac(oyl-L-Ala-gamma-D-Glu-L-Lys-D-Ala-D-Ala)-di-trans,octa-cis-undecaprenyl diphosphate + ATP = beta-D-GlcNAc-(1->4)-Mur2Ac(oyl-L-Ala-gamma-D-O-P-Glu-L-Lys-D-Ala-D-Ala)-di-trans,octa-cis-undecaprenyl diphosphate + ADP [RHEA:59488]
Other members. Genes: CLOHYLEM_06226 (C0C2C0), CLOHYLEM_06572 (C0C3B1), CLOHYLEM_06761 (C0C3U9), CLOHYLEM_06767 (C0C3V5)
